Organism: Dictyobacter arantiisoli. Proteins placed by automatic annotation (unreviewed entries).

Sub-pathway: L-lysine from L-alpha-aminoadipate (Thermus route)
Step 2 of 5: [amino-group carrier protein]-L-2-aminoadipate 6-kinase (EC 2.7.2.17). Genes: lysZ (KDI_13170, A0A5A5T9Q3)
  [amino-group carrier protein]-C-terminal-N-(1,4-dicarboxybutan-1-yl)-L-glutamine + ATP = [amino-group carrier protein]-C-terminal-N-(1-carboxy-5-phosphooxy-5-oxopentan-1-yl)-L-glutamine + ADP [RHEA:41944]
Step 3 of 5: [amino-group carrier protein]-6-phospho-L-2-aminoadipate reductase (EC 1.2.1.103). Genes: argC (KDI_13180, A0A5A5TA24)
  [amino-group carrier protein]-C-terminal-N-(1-carboxy-5-oxopentan-1-yl)-L-glutamine + phosphate + NADP(+) = [amino-group carrier protein]-C-terminal-N-(1-carboxy-5-phosphooxy-5-oxopentan-1-yl)-L-glutamine + NADPH + H(+) [RHEA:41948]
Step 5 of 5: [amino group carrier protein]-lysine hydrolase (EC 3.5.1.130); [amino group carrier protein]-gamma-(L-lysyl)-L-glutamate aminotransferase (EC 2.6.1.118). Genes: lysK (KDI_13160, A0A5A5T8L6)
  [amino-group carrier protein]-C-terminal-gamma-(L-lysyl)-L-glutamate + H2O = [amino-group carrier protein]-C-terminal-L-glutamate + L-lysine [RHEA:48684]
  [amino-group carrier protein]-C-terminal-gamma-(L-lysyl)-L-glutamate + 2-oxoglutarate = [amino-group carrier protein]-C-terminal-N-(1-carboxy-5-oxopentan-1-yl)-L-glutamine + L-glutamate [RHEA:41952]

Pathway: L-lysine biosynthesis via AAA pathway (amino-acid biosynthesis) in Dictyobacter arantiisoli.
